Target: Nsf
Organism: Mus musculus (translated from human by orthology)
Evidence: text mining, prediction, high-throughput screens or automatic expansion of pathway diagrams; not curated as such by hand
Identifier: P46460
Protein name: Vesicle-fusing ATPase

Text-mined or predicted regulation:
Transcription factors without a cited paper, each regulates transcription of Nsf: E2f1, Fos, Foxa1, Gata3, Spi1 [PAZAR, DoRothEA confidence D]
Phosphorylation at Thr646 by Lrrk2 [RLIMS-P; PMID 26758690]